Exchange and demand reactions in Sutterellaceae bacterium 4NBBH2 (metagenomic species pangenome msp_0239)
Subsystem of Gut microbiome atlas model msp_0239, a genome-scale metabolic model of Sutterellaceae bacterium 4NBBH2 (metagenomic species pangenome msp_0239). It holds 136 reactions.

Boundary reactions, boundary, both ways: Cl-; Cu2+; Mg; Ca2+; H2O; H2; Fe2+; fe3; L-Alanine; L-Arginine; L-Asparagine; L-Aspartate; L-Cysteine; L-Glutamate; L-Glutamine; L-Histidine; L-Isoleucine; L-Leucine; L-Lysine; L-Methionine; L-Phenylalanine; L-Threonine; L-Tryptophan; L-Tyrosine; L-Valine; Glycine; L-Proline; Mn2+; Co2+; Folate; H+; Zn2+; L-Serine.
Boundary reactions, boundary, closed by default: Sulfate; Nitrite; O2; Allantoin; Amylotriose; BIOT; Cytidine; Cytosine; D-Alanine; Deoxyguanosine; Deoxyinosine; Deoxyuridine; D-Serine; Glycerol; GSH; Guanine; Homocysteine; L-Inositol; Ornithine; PPi; XAN; 5'-Deoxyadenosine; BET; Calomide; Carnosine; Cbl; Citrate; Cys-Gly; Dulcose; Glycolaldehyde; Maltohexaose; Methanol; N-Acetyl-D-glucosamine; PM; Putrescine; Spermidine; Taurine; Thiamin; Oxidized glutathione; Adenine; Nicotinamide; 4-Hydroxybenzoate; D-Glutamate; Siroheme; Menaquinone 7; 2-Demethylmenaquinone 8; Menaquinone 8; Ubiquinone-8; ABEE; Nicotinamide ribonucleotide; 1,2-Diacyl-sn-glycerol dioctadecanoyl; Oxalate; L-Fucose; Arabinan; Amylose; Melitose; H2O2.
Boundary reactions, boundary, leaves the system: NH3; Biomass; Butyrate; D-Lactate; Ethanol; Formate; L-Lactate; Propionate; CO2; Acetate; Succinate; (S,S)-2,3-Butanediol; H2S; Acetaldehyde; Acetoacetate; Formaldehyde; Fumarate; indol; Isovaleric acid.
Boundary reactions, boundary, enters the system: Phosphate; D-Glucose; Adenosine; AMP; Deoxyadenosine; Deoxycytidine; D-Ribose; Heme; HYXN; Inosine; LACT; L-Arabinose; Maltose; Niacin; Pyridoxal; Riboflavin; Sucrose; Uracil; Uridine; Nitrate; PAN; D-Fructose; beta D-Galactose; Starch; Melibiose; Sulfite; N2.